1-deoxy-D-xylulose 5-phosphate biosynthesis in Jiangella alkaliphila

Class: Metabolic intermediate biosynthesis. Proteins placed by automatic annotation (unreviewed entries).

Sub-pathway: 1-deoxy-D-xylulose 5-phosphate from D-glyceraldehyde 3-phosphate and pyruvate
Step 1 of 1: 1-deoxy-D-xylulose-5-phosphate synthase (EC 2.2.1.7). Genes: dxs (SAMN04488563_4695, A0A1H2KZS0)
  D-glyceraldehyde 3-phosphate + pyruvate + H(+) = 1-deoxy-D-xylulose 5-phosphate + CO2 [RHEA:12605]
